Chorismate biosynthesis in Streptococcus equi subsp. equi 4047

Class: Metabolic intermediate biosynthesis. Proteins placed by automatic annotation (unreviewed entries).

Sub-pathway: chorismate from D-erythrose 4-phosphate and phosphoenolpyruvate
Step 4 of 7: shikimate dehydrogenase (NADP(+)) (EC 1.1.1.25); quinate/shikimate dehydrogenase [NAD(P)(+)] (EC 1.1.1.282); quinate/shikimate dehydrogenase (NAD(+)) (EC 1.1.1.24). Genes: aroE (SEQ_1681, C0MC31)
  shikimate + NADP(+) = 3-dehydroshikimate + NADPH + H(+) [RHEA:17737]
  shikimate + NAD(+) = 3-dehydroshikimate + NADH + H(+) [RHEA:17741]
  L-quinate + NAD(+) = 3-dehydroquinate + NADH + H(+) [RHEA:22364]
Step 5 of 7: shikimate kinase (EC 2.7.1.71). Genes: aroK (SEQ_0727, C0MA43)
  shikimate + ATP = 3-phosphoshikimate + ADP + H(+) [RHEA:13121]
